Alanine, aspartate and glutamate metabolism in Xenorhabdus poinarii G6
Subsystem of KBase model GCF_000968175.1, a genome-scale metabolic model of Xenorhabdus poinarii G6. It holds 13 reactions and 15 genes.
The model file names no subsystems; reactions are grouped by the subsystem or pathway that their identifiers have in BiGG, VMH, KEGG or MetaCyc, so a group may be only a fragment of its pathway.

1. (S)-1-pyrroline-5-carboxylate:NAD+ oxidoreductase (rxn00503_c0), EC 1.5.1.12
   2 H2O + NAD + 1-Pyrroline-5-carboxylate ⇌ NADH + L-Glutamate + H+  (cytosol)
   Genes: XPG1_RS09115

2. L-glutamine:D-fructose-6-phosphate isomerase (deaminating) (rxn00555_c0), EC 2.6.1.16
   L-Glutamine + D-fructose-6-phosphate ⇌ L-Glutamate + D-Glucosamine phosphate  (cytosol)
   Genes: XPG1_RS00055

3. L-Glutamate:ammonia ligase (ADP-forming) (rxn00187_c0), EC 6.3.1.2
   ATP + NH3 + L-Glutamate → ADP + Phosphate + L-Glutamine + H+  (cytosol)
   Genes: XPG1_RS00720

4. L-Glutamine amidohydrolase (rxn00189_c0), EC 3.5.1.2, 3.5.1.38, 6.3.5.4
   H2O + L-Glutamine → NH3 + L-Glutamate  (cytosol)
   Genes: XPG1_RS11480 or XPG1_RS04750

5. L-Glutamate:NADP+ oxidoreductase (deaminating) (rxn00184_c0), EC 1.4.1.3, 1.4.1.4
   H2O + NADP + L-Glutamate ⇌ NADPH + NH3 + 2-Oxoglutarate + H+  (cytosol)
   Genes: XPG1_RS00420

6. L-Aspartate:2-oxoglutarate aminotransferase (rxn00260_c0), EC 2.6.1.1
   2-Oxoglutarate + L-Aspartate ⇌ L-Glutamate + Oxaloacetate  (cytosol)
   Genes: XPG1_RS09780

7. L-glutamate 1-carboxy-lyase (4-aminobutanoate-forming) (rxn00194_c0), EC 4.1.1.15
   L-Glutamate + H+ → CO2 + GABA  (cytosol)
   Genes: XPG1_RS08680

8. L-Glutamate:NADP+ oxidoreductase (transaminating) (rxn00085_c0), EC 1.4.1.13
   NADP + 2 L-Glutamate ⇌ NADPH + 2-Oxoglutarate + L-Glutamine + H+  (cytosol)
   Genes: XPG1_RS14795 and XPG1_RS14800

9. 2-(Nomega-L-arginino)succinate arginine-lyase (fumarate-forming) (rxn00802_c0), EC 4.3.2.1
   L-Argininosuccinate ⇌ L-Arginine + Fumarate  (cytosol)
   Genes: XPG1_RS16235

10. L-Aspartate ammonia-lyase (rxn00347_c0), EC 3.5.1.38, 4.3.1.1
   L-Aspartate ⇌ NH3 + Fumarate  (cytosol)
   Genes: XPG1_RS12925

11. L-Aspartate:ammonia ligase (AMP-forming) (rxn00340_c0), EC 6.3.1.1, 6.3.5.4
   ATP + NH3 + L-Aspartate → PPi + AMP + 2 H+ + L-Asparagine  (cytosol)
   Genes: XPG1_RS00130

12. L-Asparagine amidohydrolase (rxn00342_c0), EC 3.5.1.1, 3.5.1.38
   H2O + L-Asparagine → NH3 + L-Aspartate  (cytosol)
   Genes: XPG1_RS09890

13. L-Citrulline:L-aspartate ligase (AMP-forming) (rxn01434_c0), EC 6.3.4.5
   ATP + L-Aspartate + Citrulline ⇌ PPi + AMP + 2 H+ + L-Argininosuccinate  (cytosol)
   Genes: XPG1_RS16240

Genes: XPG1_RS16235, XPG1_RS00130, XPG1_RS00055, XPG1_RS09115, XPG1_RS00720, XPG1_RS11480, XPG1_RS04750, XPG1_RS00420, XPG1_RS09780, XPG1_RS08680, XPG1_RS16240, XPG1_RS14795, XPG1_RS14800, XPG1_RS09890, XPG1_RS12925